Pathway: Valine, leucine and isoleucine degradation - Corynebacterium bovis
KEGG pathway cbov00280
Organism: Corynebacterium bovis (Prokaryotes > Bacteria > Actinomycetota > Corynebacterium)
The steps and any description are KEGG's general ones. This genome's genes are matched to them by orthology.
Only part of this genome's gene assignments is listed here.
Class: Metabolism > Amino acid metabolism

## Reactions
- L-Leucine <=> 4-Methyl-2-oxopentanoate. L-Leucine + 2-Oxoglutarate <=> 4-Methyl-2-oxopentanoate + L-Glutamate (R01090, EC 2.6.1.42). Catalysed by branched-chain amino acid aminotransferase: ilvE1 (CBOVI_06840).
- Enzyme N6-(dihydrolipoyl)lysine => Enzyme N6-(lipoyl)lysine. Enzyme N6-(dihydrolipoyl)lysine + NAD+ <=> Enzyme N6-(lipoyl)lysine + NADH + H+ (R07618, EC 1.8.1.4). Catalysed by dihydrolipoyl dehydrogenase: lpd (CBOVI_01390).
- 3-Methylbutanoyl-CoA => 3-Methylcrotonyl-CoA. 3-Methylbutanoyl-CoA + FAD <=> 3-Methylcrotonyl-CoA + FADH2 (R04095, EC 1.3.8.7). Catalysed by acyl-CoA dehydrogenase: acrC2 (CBOVI_08805).
- Propanoyl-CoA => (S)-Methylmalonyl-CoA. ATP + Propanoyl-CoA + HCO3- <=> ADP + Orthophosphate + (S)-Methylmalonyl-CoA (R01859, EC 6.4.1.3). Catalysed by acetyl-CoA/propionyl-CoA/long-chain acyl-CoA carboxylase, biotin carboxylase, biotin carboxyl carrier protein: accA1 (CBOVI_02585); propionyl-CoA/long-chain acyl-CoA carboxylase carboxyl transferase subunit: accD1 (CBOVI_02610); acyl-CoA carboxylase epsilon subunit: CBOVI_02605.
- (S)-2-Methylbutanoyl-CoA => 2-Methylbut-2-enoyl-CoA. (S)-2-Methylbutanoyl-CoA + Acceptor <=> 2-Methylbut-2-enoyl-CoA + Reduced acceptor (R03172, EC 1.3.8.7). Catalysed by acyl-CoA dehydrogenase: acrC2.
- 2-Methylbut-2-enoyl-CoA => (2S,3S)-3-Hydroxy-2-methylbutanoyl-CoA. (2S,3S)-3-Hydroxy-2-methylbutanoyl-CoA <=> 2-Methylbut-2-enoyl-CoA + H2O (R04204, EC 4.2.1.17). Catalysed by enoyl-CoA hydratase: echA8 (CBOVI_08400); 3-hydroxyacyl-CoA dehydrogenase / enoyl-CoA hydratase / 3-hydroxybutyryl-CoA epimerase: fadJ (CBOVI_09640).
- (2S,3S)-3-Hydroxy-2-methylbutanoyl-CoA <=> 2-Methylacetoacetyl-CoA. (2S,3S)-3-Hydroxy-2-methylbutanoyl-CoA + NAD+ <=> 2-Methylacetoacetyl-CoA + NADH + H+ (R04203, EC 1.1.1.35). Catalysed by 3-hydroxyacyl-CoA dehydrogenase / enoyl-CoA hydratase / 3-hydroxybutyryl-CoA epimerase: fadJ.
- Acetyl-CoA <=> Acetoacetyl-CoA. 2 Acetyl-CoA <=> CoA + Acetoacetyl-CoA (R00238, EC 2.3.1.9). Catalysed by acetyl-CoA C-acetyltransferase: CBOVI_03040, fadI (CBOVI_06310), fadA (CBOVI_09635).
- 2-Methylpropanoyl-CoA => 2-Methylprop-2-enoyl-CoA. 2-Methylpropanoyl-CoA + Acceptor <=> 2-Methylprop-2-enoyl-CoA + Reduced acceptor (R02661, EC 1.3.8.7). Catalysed by acyl-CoA dehydrogenase: acrC2.
- 2-Methylprop-2-enoyl-CoA => (S)-3-Hydroxyisobutyryl-CoA. 2-Methylprop-2-enoyl-CoA + H2O <=> (S)-3-Hydroxyisobutyryl-CoA (R04224, EC 4.2.1.17). Catalysed by enoyl-CoA hydratase: echA8; 3-hydroxyacyl-CoA dehydrogenase / enoyl-CoA hydratase / 3-hydroxybutyryl-CoA epimerase: fadJ.
- 3-Methylcrotonyl-CoA <=> 3-Hydroxyisovaleryl-CoA. 3-Hydroxyisovaleryl-CoA <=> 3-Methylcrotonyl-CoA + H2O (R04137, EC 4.2.1.17). Catalysed by enoyl-CoA hydratase: echA8; 3-hydroxyacyl-CoA dehydrogenase / enoyl-CoA hydratase / 3-hydroxybutyryl-CoA epimerase: fadJ.
- L-Valine <=> 3-Methyl-2-oxobutanoic acid. L-Valine + 2-Oxoglutarate <=> 3-Methyl-2-oxobutanoic acid + L-Glutamate (R01214, EC 2.6.1.42). Catalysed by branched-chain amino acid aminotransferase: ilvE1.
- L-Isoleucine <=> (S)-3-Methyl-2-oxopentanoic acid. L-Isoleucine + 2-Oxoglutarate <=> (S)-3-Methyl-2-oxopentanoic acid + L-Glutamate (R02199, EC 2.6.1.42). Catalysed by branched-chain amino acid aminotransferase: ilvE1.
